One subsystem of AGORA2 Staphylococcus xylosus ERR2221131, a genome-scale metabolic model of Staphylococcus xylosus ERR2221131, version 2.01: 3 reactions and 8 genes.

1. sulfite reductase (NADPH2), EC 1.8.2.2
   3 H2O + Hydrogen sulfide + 3 NADP+ ⇌ 5 H+ + 3 NADPH + Sulfite  (cytosol)
   Genes: ERR2221131.contigs.RAST.CDS.2591 and (ERR2221131.contigs.RAST.CDS.2592 or ERR2221131.contigs.RAST.CDS.2601)

2. AMP,sulfite:thioredoxin-disulfide oxidoreductase(adenosine-5-phosphosulfate-forming), EC 1.8.4.10
   H2O + Phosphoadenosine phosphosulfate + Reduced thioredoxin → AMP + 2 H+ + phosphate + Sulfite + Oxidized thioredoxin  (cytosol)
   Genes: ERR2221131.contigs.RAST.CDS.2593 and ERR2221131.contigs.RAST.CDS.2593

3. Thioredoxin reductase (EC 1.8.1.9)
   H+ + NADPH + Oxidized thioredoxin ⇌ NADP+ + Reduced thioredoxin  (cytosol)
   Genes: ERR2221131.contigs.RAST.CDS.1893 or ERR2221131.contigs.RAST.CDS.2114 or ERR2221131.contigs.RAST.CDS.232 or ERR2221131.contigs.RAST.CDS.1702

Subsystem: Sulfur metabolism